Vesicle trafficking > Golgi-ER retrograde trafficking > vesicle tethering > DSL1 tethering complex > component MAG2
Chenopodium quinoa, MapMan bin assignment (PLAZA 5.0)

Identifier: 22.2.3.2.1
Parent bin: Vesicle trafficking > Golgi-ER retrograde trafficking > vesicle tethering > DSL1 tethering complex

Genes assigned to this bin (4):
- LOC110724803 (RINT1-like protein MAG2)
- LOC110701024 (RINT1-like protein MAG2L)
- LOC110702198 (RINT1-like protein MAG2)
- LOC110736356 (RINT1-like protein MAG2L)
